Organism: Leptospira idonii. Proteins placed by automatic annotation (unreviewed entries).

Sub-pathway: GDP-L-fucose from GDP-alpha-D-mannose
Step 2 of 2: GDP-L-fucose synthase (EC 1.1.1.271). Genes: fcl (EHS15_12590, A0A4R9LVH2)
  GDP-beta-L-fucose + NADP(+) = GDP-4-dehydro-alpha-D-rhamnose + NADPH + H(+) [RHEA:18885]

Pathway: GDP-L-fucose biosynthesis via de novo pathway (nucleotide-sugar biosynthesis) in Leptospira idonii.
